One subsystem of Vibrio_splendidus_S52_bc47_testmultiplegenomes (TheMEMOLab/SalmonMicrobialGenomeAtlas_SMGA), a genome-scale metabolic model of Vibrio splendidus: 30 reactions and 17 genes.

reaction | equation | compartment | EC | gene rule | PMID
3-deoxy-D-manno-octulosonic-acid 8-phosphate synthease, reversible | D-Arabinose 5-phosphate + H2O + Phosphoenolpyruvate ⇌ 3-Deoxy-D-manno-octulosonate 8-phosphate + phosphate | cytosol | - | Vibrio_splendidus_S52_bc47__testmultiplegenomes.RAST.CDS.304 | -
3-deoxy-manno-octulosonate-8-phosphatase | H2O + 3-Deoxy-D-manno-octulosonate 8-phosphate → 3-Deoxy-D-manno-2-octulosonate + phosphate | cytosol | 3.1.3.45 | Vibrio_splendidus_S52_bc47__testmultiplegenomes.RAST.CDS.1420 | -
3-deoxy-manno-octulosonate cytidylyltransferase | CTP + 3-Deoxy-D-manno-2-octulosonate → CMP-3-deoxy-D-manno-octulosonate + Diphosphate | cytosol | 2.7.7.38 | Vibrio_splendidus_S52_bc47__testmultiplegenomes.RAST.CDS.3132 | -
3-deoxy-D-manno-octulosonic acid transferase | CMP-3-deoxy-D-manno-octulosonate + KDO-lipid IV(A) ⇌ CMP + H+ + KDO(2)-lipid IV(A) | cytosol | - | Vibrio_splendidus_S52_bc47__testmultiplegenomes.RAST.CDS.861 | -
Endotoxin Synthesis (lauroyl transferase) | Dodecanoyl-ACP (n-C12:0ACP) + KDO(2)-lipid IV(A) → acyl carrier protein + KDO(2)-lipid IV(A) with laurate | cytosol | 2.3.1.241 | Vibrio_splendidus_S52_bc47__testmultiplegenomes.RAST.CDS.887 | -
Endotoxin Synthesis (myristoyl transferase) | KDO(2)-lipid IV(A) with laurate + Myristoyl-ACP (n-C14:0ACP) → acyl carrier protein + KDO(2)-lipid (A) | cytosol | 2.3.1.243 | Vibrio_splendidus_S52_bc47__testmultiplegenomes.RAST.CDS.858 | -
heptosyltransferase I (LPS core synthesis) | ADP-L-glycero-D-manno-heptose + KDO(2)-lipid (A) → ADP + H+ + heptosyl-kdo2-lipidA | cytosol | 2.4 | Vibrio_splendidus_S52_bc47__testmultiplegenomes.RAST.CDS.872 | -
heptosyltransferase II (LPS core synthesis) | ADP-L-glycero-D-manno-heptose + heptosyl-kdo2-lipidA → ADP + H+ + heptosyl-heptosyl-kdo2-lipidA | cytosol | 2 | Vibrio_splendidus_S52_bc47__testmultiplegenomes.RAST.CDS.860 | -
LPS heptose kinase I (LPS core synthesis) | ATP + heptosyl-heptosyl-kdo2-lipidA → ADP + H+ + phospho-heptosyl-heptosyl-kdo2-lipidA | cytosol | - | - | -
heptosyltransferase III (LPS core synthesis) | ADP-L-glycero-D-manno-heptose + phospho-heptosyl-heptosyl-kdo2-lipidA → ADP + H+ + heptosyl-phospho-heptosyl-heptosyl-kdo2-lipidA | cytosol | - | - | -
LPS heptose kinase II (LPS core synthesis) | ATP + heptosyl-phospho-heptosyl-heptosyl-kdo2-lipidA → ADP + H+ + phospho-heptosyl-phospho-heptosyl-heptosyl-kdo2-lipidA | cytosol | - | - | -
3-deoxy-D-manno-octulosonic acid transferase III (LPS core biosynthesis) | CMP-3-deoxy-D-manno-octulosonate + phospho-heptosyl-phospho-heptosyl-heptosyl-kdo2-lipidA → CMP + H+ + kdo-phospho-heptosyl-phospho-heptosyl-heptosyl-kdo2-lipidA | cytosol | - | - | -
rhamnosyltransferase I (LPS core biosynthesis) | dTDP-L-rhamnose + kdo-phospho-heptosyl-phospho-heptosyl-heptosyl-kdo2-lipidA → dTDP + H+ + inner core oligosaccharide lipid A (E coli) | cytosol | - | - | -
glucosyltransferase I (LPS core synthesis) | inner core oligosaccharide lipid A (E coli) + UDPglucose → glucosyl-inner core oligosaccharide lipid A + H+ + UDP | cytosol | - | - | -
galactosyltransferase I (LPS core synthesis) | glucosyl-inner core oligosaccharide lipid A + UDPglucose → galactosyl-glucosyl-inner core oligosaccharide lipid A + H+ + UDP | cytosol | - | - | -
glucosyltransferase II (LPS core synthesis) | galactosyl-glucosyl-inner core oligosaccharide lipid A + UDPglucose → glucosyl-galactosyl-glucosyl-inner core oligosaccharide lipid A + H+ + UDP | cytosol | - | - | -
glucosyltransferase III (LPS core synthesis) | glucosyl-galactosyl-glucosyl-inner core oligosaccharide lipid A + UDPglucose → glucosyl-glucosyl-galactosyl-glucosyl-inner core oligosaccharide lipid A + H+ + UDP | cytosol | - | - | -
heptosyltransferase IV (LPS core synthesis) | ADP-L-glycero-D-manno-heptose + glucosyl-glucosyl-galactosyl-glucosyl-inner core oligosaccharide lipid A → ADP + core oligosaccharide lipid A + H+ | cytosol | 2.4.1.56 | - | -
3-deoxy-D-manno-octulosonic acid transferase | CMP-3-deoxy-D-manno-octulosonate + 2,3,23-Tetrakis(beta-hydroxymyristoyl)-D-glucosaminyl-1,6-beta-D-glucosamine 1,4-bisphosphate → CMP + H+ + KDO-lipid IV(A) | cytosol | 2.4.99.12 | Vibrio_splendidus_S52_bc47__testmultiplegenomes.RAST.CDS.861 | -
sedoheptulose 7-phosphate isomerase (reversible) | Sedoheptulose 7-phosphate ⇌ D-Glycero-D-manno-heptose 7-phosphate | cytosol | - | Vibrio_splendidus_S52_bc47__testmultiplegenomes.RAST.CDS.1824 | -
D-glycero-D-manno-heptose 7-phosphate kinase | ATP + D-Glycero-D-manno-heptose 7-phosphate → ADP + D-Glycero-D-manno-heptose 1,7-bisphosphate + H+ | cytosol | - | Vibrio_splendidus_S52_bc47__testmultiplegenomes.RAST.CDS.613 or Vibrio_splendidus_S52_bc47__testmultiplegenomes.RAST.CDS.613 | -
D-glycero-D-manno-heptose 1,7-bisphosphate phosphatase | D-Glycero-D-manno-heptose 1,7-bisphosphate + H2O → D-Glycero-D-manno-heptose 1-phosphate + phosphate | cytosol | - | Vibrio_splendidus_S52_bc47__testmultiplegenomes.RAST.CDS.1765 | -
D-glycero-D-manno-hepose 1-phosphate adenyltransferase | ATP + D-Glycero-D-manno-heptose 1-phosphate + H+ → ADP-D-glycero-D-manno-heptose + Diphosphate | cytosol | 2.7.7.70 | Vibrio_splendidus_S52_bc47__testmultiplegenomes.RAST.CDS.613 or Vibrio_splendidus_S52_bc47__testmultiplegenomes.RAST.CDS.613 | -
ADP-D-glycero-D-manno-heptose epimerase | ADP-D-glycero-D-manno-heptose → ADP-L-glycero-D-manno-heptose | cytosol | 5.1.3.20 | Vibrio_splendidus_S52_bc47__testmultiplegenomes.RAST.CDS.857 | -
dTDP-4-dehydrorhamnose reductase, reversible | dTDP-4-dehydro-6-deoxy-L-mannose(2-) + H+ + NADPH ⇌ dTDP-L-rhamnose + NADP+ | cytosol | - | - | -
UDP-3-O-acetylglucosamine deacetylase | H2O + UDP-3-O-(3-hydroxytetradecanoyl)-N-acetylglucosamine → Acetate + UDP-3-O-(3-hydroxytetradecanoyl)-D-glucosamine | cytosol | 3.5.1.108 | Vibrio_splendidus_S52_bc47__testmultiplegenomes.RAST.CDS.574 | -
UDP-3-O-(3-hydroxymyristoyl)glucosamine acyltransferase | (R)-3-Hydroxytetradecanoyl-[acyl-carrier protein] + UDP-3-O-(3-hydroxytetradecanoyl)-D-glucosamine → acyl carrier protein + H+ + UDP-2,3-bis(3-hydroxytetradecanoyl)glucosamine | cytosol | 2.3.1.191 | Vibrio_splendidus_S52_bc47__testmultiplegenomes.RAST.CDS.1804 | -
Lipid A disaccaride synthase | 2,3-Bis(3-hydroxytetradecanoyl)-beta-D-glucosaminyl 1-phosphate + UDP-2,3-bis(3-hydroxytetradecanoyl)glucosamine → H+ + Lipid A Disaccharide + UDP | cytosol | 2.4.1.182 | Vibrio_splendidus_S52_bc47__testmultiplegenomes.RAST.CDS.1807 | -
Tetraacyldisaccharide 4kinase | ATP + Lipid A Disaccharide → ADP + H+ + 2,3,23-Tetrakis(beta-hydroxymyristoyl)-D-glucosaminyl-1,6-beta-D-glucosamine 1,4-bisphosphate | cytosol | 2.7.1.130 | Vibrio_splendidus_S52_bc47__testmultiplegenomes.RAST.CDS.3134 | -
UDP-sugar hydrolase | H2O + UDP-2,3-bis(3-hydroxytetradecanoyl)glucosamine → 2 H+ + 2,3-Bis(3-hydroxytetradecanoyl)-beta-D-glucosaminyl 1-phosphate + UMP | cytosol | 3.6.1.54 | Vibrio_splendidus_S52_bc47__testmultiplegenomes.RAST.CDS.3088 | -

Subsystem: Lipopolysaccharide biosynthesis